Gluconeogenesis in Bifidobacterium biavatii DSM 23969

Class: Carbohydrate biosynthesis. Proteins placed by automatic annotation (unreviewed entries).

Member: glucose-6-phosphate isomerase (EC 5.3.1.9). Genes: pgi (BBIA_1221, A0A086ZT37)
  alpha-D-glucose 6-phosphate = beta-D-fructose 6-phosphate [RHEA:11816]
Member: triose-phosphate isomerase (EC 5.3.1.1). Genes: tpiA (BBIA_0688, A0A086ZZ22)
  D-glyceraldehyde 3-phosphate = dihydroxyacetone phosphate [RHEA:18585]
